Organism: Arthrobacter cupressi. Proteins placed by automatic annotation (unreviewed entries).

Sub-pathway: AMP from IMP
Step 1 of 2: adenylosuccinate synthase (EC 6.3.4.4). Genes: purA (SAMN05216555_11566, A0A1G8W1W9)
  IMP + L-aspartate + GTP = N(6)-(1,2-dicarboxyethyl)-AMP + GDP + phosphate + 2 H(+) [RHEA:15753]
Step 2 of 2: adenylosuccinate lyase (EC 4.3.2.2). Genes: SAMN05216555_107115 (A0A1G8R6W9)
  (2S)-2-[5-amino-1-(5-phospho-beta-D-ribosyl)imidazole-4-carboxamido]succinate = 5-amino-1-(5-phospho-beta-D-ribosyl)imidazole-4-carboxamide + fumarate [RHEA:23920]
  N(6)-(1,2-dicarboxyethyl)-AMP = fumarate + AMP [RHEA:16853]

Pathway: AMP biosynthesis via de novo pathway (purine metabolism) in Arthrobacter cupressi.
